Urate degradation in Nakamurella alba

Class: Purine metabolism. Proteins placed by automatic annotation (unreviewed entries).

Sub-pathway: (S)-allantoin from urate
Step 1 of 3: factor independent urate hydroxylase (EC 1.7.3.3). Genes: pucL (GIS00_16780, A0A7K1FND3)
  urate + O2 + H2O = 5-hydroxyisourate + H2O2 [RHEA:21368]
